# Flagellar assembly - Leifsonia xyli subsp. xyli CTCB07
KEGG pathway lxx02040
Organism: Leifsonia xyli subsp. xyli CTCB07 (Prokaryotes > Bacteria > Actinomycetota > Leifsonia)
Genes are placed on KEGG's reference pathway by orthology. The organism may not use every step.
Class: Cellular Processes > Cell motility

[Genes]
  fliE (Lxx06330): flagellar basal-body protein [K02408]
  fliF (Lxx06320): flagellar M-ring protein [K02409]
  fliG (Lxx06340): flagellar motor switch protein [K02410]
  Lxx06350: hypothetical protein [K02411]
  fliI (Lxx06360): flagellum-like ATP synthase [K02412; EC 7.4.2.8]
  Lxx06300: hypothetical protein [K02387]
  flgC (Lxx06310): flagellar basal-body rod protein [K02388]
  flgD (Lxx06400): flagellar hook assembly protein [K02389]
  flgE (Lxx06420): flagellar hook protein [K02390]
  flgL (Lxx06190): flagellar hook-associated protein 3 [K02397]
  fliC (Lxx06240): flagellin-like protein [K02406]
  fliS (Lxx06280): flagellar-like protein [K02422]
  motA (Lxx06440): chemotaxis motility protein A [K02556]
  hrdB (Lxx10190): RNA polymerase, sigma-70 family factor [K03086]
  Lxx15670: RNA polymerase, sigma-70 family factor [K03086]
  fliA (Lxx06230): RNA polymerase, sigma factor [K02405]
